A KEGG organism pathway
Organism: Mesorhizobium sp. WSM1497 (Prokaryotes > Bacteria > Alphaproteobacteria > Mesorhizobium)
Genes are placed on KEGG's reference pathway by orthology. The organism may not use every step.

## Genes
A9K65_019625: preprotein translocase subunit SecY [K03076]
A9K65_019435: preprotein translocase subunit SecE [K03073]
A9K65_022070: preprotein translocase subunit SecG [K03075]
A9K65_018890: protein translocase subunit SecDF [K12257]
A9K65_018885: preprotein translocase subunit YajC [K03210]
A9K65_003200: membrane protein insertase YidC [K03217]
A9K65_008135: preprotein translocase subunit SecA [K03070; EC 7.4.2.8]
A9K65_004460: protein-export chaperone SecB [K03071]
A9K65_004875: signal recognition particle protein [K03106; EC 3.6.5.4]
ffs (A9K65_000300): signal recognition particle sRNA small type [K01983]
A9K65_005065: signal recognition particle-docking protein FtsY [K03110]
A9K65_013770: twin-arginine translocase TatA/TatE family subunit [K03116]
A9K65_018835: twin-arginine translocase TatA/TatE family subunit [K03116]
A9K65_018840: twin-arginine translocase subunit TatB [K03117]
A9K65_018845: twin-arginine translocase subunit TatC [K03118]
A9K65_026490: signal peptidase I [K03100; EC 3.4.21.89]
A9K65_009070: signal peptidase II [K03101; EC 3.4.23.36]

Name of this pathway: Protein export - Mesorhizobium sp. WSM1497
KEGG pathway mesw03060
Class: Genetic Information Processing > Folding, sorting and degradation
